L-arabinan degradation in Scedosporium apiospermum

Class: Glycan metabolism. Proteins placed by automatic annotation (unreviewed entries).

Other members. Genes: SAPIO_CDS8272 (A0A084FZ94), SAPIO_CDS6159 (A0A084G4N1)
